transport > sugars;transport > unspecified anions
Chlamydomonas reinhardtii, MapMan bin assignment (MapMan 3, JGI v5.5)

Parent bin: transport > sugars;transport

Genes assigned to this bin (1):
- CHLRE_01g013700v5 (uncharacterized protein)
